CMP-3-deoxy-D-manno-octulosonate biosynthesis in Microvirga lupini

Class: Nucleotide-sugar biosynthesis. Proteins placed by automatic annotation (unreviewed entries).

Sub-pathway: CMP-3-deoxy-D-manno-octulosonate from 3-deoxy-D-manno-octulosonate and CTP
Step 1 of 1: 3-deoxy-manno-octulosonate cytidylyltransferase (EC 2.7.7.38). Genes: kdsB (FHR70_000615, A0A7W4VI00)
  3-deoxy-alpha-D-manno-oct-2-ulosonate + CTP = CMP-3-deoxy-beta-D-manno-octulosonate + diphosphate [RHEA:23448]
